One subsystem of 57171.3 (emmamglass/ProbioticsAndWomensHealth), a genome-scale metabolic model of Corynebacterium mucifaciens: 6 reactions and 10 genes.
The model file names no subsystems; reactions are grouped by the subsystem or pathway that their identifiers have in BiGG, VMH, KEGG or MetaCyc, so a group may be only a fragment of its pathway.
Identifiers like fnu:FN1424 are KEGG genes, often of other species, which seem to stand in for this genome's matching genes.

reaction | equation | compartment | EC | gene rule | PMID
Butanoyl-CoA:oxygen 2-oxidoreductase | FAD + Butyryl-CoA ⇌ Crotonyl-CoA + FADH2 | cytosol | 1.3.3.6, 1.3.8.1, 1.3.99.- | fnu:FN1424 | -
Probable Enoyl-Coa Hydratase/Isomerase | H2O + Crotonyl-CoA ⇌ (S)-3-Hydroxybutyryl-CoA | cytosol | 4.2.1.-, 4.2.1.17, 4.2.1.55 | dex:HWD60_13890 or cuv:CUREI_03920 | -
Long-Chain-3-Hydroxyacyl-Coa Dehydrogenase | NAD + (S)-3-Hydroxybutyryl-CoA ⇌ NADH + H+ + Acetoacetyl-CoA | cytosol | 1.1.1.211, 1.1.1.35 | cbw:RR42_s3042 | -
Acetyl-Coa C-Acyltransferase, Putative / 3-Ketoacyl-Coa Thiolase, Putative | 2 Acetyl-CoA ⇌ CoA + Acetoacetyl-CoA | cytosol | 2.3.1.9 | cuv:CUREI_03295 | -
primary_alcohol:NAD+ oxidoreductase | 1-Alcohol + NAD ⇌ NADH + H+ + RCHO | cytosol | 1.1.1.1, 1.1.1.71 | msm:MSMEG_6616 or bca:BCE_3521 or csan:E3227_04495 or ret:RHE_CH00460 | -
Aldehyde:NAD+ oxidoreductase | RCHO + H2O + NAD ⇌ Fatty acid + NADH + 2 H+ | cytosol | 1.2.1.3, 1.2.1.5 | sld:T261_0279 | -

Genes: fnu:FN1424, dex:HWD60_13890, cuv:CUREI_03920, sld:T261_0279, msm:MSMEG_6616, bca:BCE_3521, csan:E3227_04495, ret:RHE_CH00460, cbw:RR42_s3042, cuv:CUREI_03295

Subsystem: Fatty Acid Degradation